7-cyano-7-deazaguanine biosynthesis in Marinobacter subterrani

Class: Purine metabolism. Proteins placed by automatic annotation (unreviewed entries).

Member: 6-carboxytetrahydropterin synthase (EC 4.1.2.50). Genes: Msub_11066 (A0A0J7J8R0), Msub_10840 (A0A0J7J9K6)
  7,8-dihydroneopterin 3'-triphosphate + H2O = 6-carboxy-5,6,7,8-tetrahydropterin + triphosphate + acetaldehyde + 2 H(+) [RHEA:27966]
Member: 7-carboxy-7-deazaguanine synthase (EC 4.3.99.3). Genes: queE (Msub_20132, A0A0J7J3Z7)
  6-carboxy-5,6,7,8-tetrahydropterin + H(+) = 7-carboxy-7-carbaguanine + NH4(+) [RHEA:27974]
Member: 7-cyano-7-deazaguanine synthase (EC 6.3.4.20). Genes: queC (Msub_20131, A0A0J7J4S8)
  7-carboxy-7-carbaguanine + NH4(+) + 2 ATP = 7-cyano-7-carbaguanine + 2 AMP + 2 diphosphate + 2 H(+) [RHEA:27982]
